MapMan bin: Chromatin organisation > DNA methylation > RNA-directed DNA methylation (RdDM) pathway > RDR2-polymerase accessory protein (CLSY1/2)
Species: Triticum aestivum
Database: MapMan bin assignment (PLAZA 5.0)
Identifier: 12.5.1.10
Parent bin: Chromatin organisation > DNA methylation > RNA-directed DNA methylation (RdDM) pathway

Genes assigned to this bin (3):
- LOC123051414 (SNF2 domain-containing protein CLASSY 1-like)
- LOC123043556 (SNF2 domain-containing protein CLASSY 2-like)
- LOC123184633 (SNF2 domain-containing protein CLASSY 2-like)
